Citrate cycle (TCA cycle) - Anaplasma platys
KEGG pathway aplt00020
Organism: Anaplasma platys (Prokaryotes > Bacteria > Alphaproteobacteria > Anaplasma)
Genes are placed on KEGG's reference pathway by orthology. The organism may not use every step.
Class: Metabolism > Carbohydrate metabolism

The citrate cycle (TCA cycle, Krebs cycle) is an important aerobic pathway for the final steps of the oxidation of carbohydrates and fatty acids. The cycle starts with acetyl-CoA, the activated form of acetate, derived from glycolysis and pyruvate oxidation for carbohydrates and from beta oxidation of fatty acids. The two-carbon acetyl group in acetyl-CoA is transferred to the four-carbon compound of oxaloacetate to form the six-carbon compound of citrate. In a series of reactions two carbons in citrate are oxidized to CO2 and the reaction pathway supplies NADH for use in the oxidative phosphorylation and other metabolic processes. The pathway also supplies important precursor metabolites including 2-oxoglutarate. At the end of the cycle the remaining four-carbon part is transformed back to oxaloacetate. According to the genome sequence data, many organisms seem to lack genes for the full cycle, but contain genes for specific segments.

## Citrate cycle (TCA cycle, Krebs cycle) (module M00009, complete in this genome)
Step 1: Acetyl-CoA + Oxaloacetate <=> Citrate. Citrate + CoA <=> Acetyl-CoA + H2O + Oxaloacetate (R00351, EC 2.3.3.1). Catalysed by citrate synthase: gltA (ANPL_04000).
Step 2: Citrate <=> Isocitrate. Citrate <=> cis-Aconitate + H2O (R01325, EC 4.2.1.3). Catalysed by aconitate hydratase A / 2-methylisocitrate dehydratase: acnA (ANPL_03980). Then: Isocitrate <=> cis-Aconitate + H2O (R01900, EC 4.2.1.3). Catalysed by aconitate hydratase A / 2-methylisocitrate dehydratase: acnA. Alternatively: Citrate <=> Isocitrate (R01324, EC 4.2.1.3). Catalysed by aconitate hydratase A / 2-methylisocitrate dehydratase: acnA.
Step 3: Isocitrate => 2-Oxoglutarate. Isocitrate + NADP+ <=> Oxalosuccinate + NADPH + H+ (R01899, EC 1.1.1.42). Catalysed by isocitrate dehydrogenase: icd (ANPL_04275). Then: Oxalosuccinate <=> 2-Oxoglutarate + CO2 (R00268, EC 1.1.1.42). Catalysed by isocitrate dehydrogenase: icd. Alternatively: Isocitrate + NADP+ <=> 2-Oxoglutarate + CO2 + NADPH + H+ (R00267, EC 1.1.1.42). Catalysed by isocitrate dehydrogenase: icd.
Step 4: 2-Oxoglutarate + Enzyme N6-(lipoyl)lysine => [Dihydrolipoyllysine-residue succinyltransferase] S-succinyldihydrolipoyllysine. 2-Oxoglutarate + Thiamin diphosphate <=> 3-Carboxy-1-hydroxypropyl-ThPP + CO2 (R00621, EC 1.2.4.2). Catalysed by 2-oxoglutarate dehydrogenase E1 component: sucA (ANPL_03095). Then: 3-Carboxy-1-hydroxypropyl-ThPP + Enzyme N6-(lipoyl)lysine <=> [Dihydrolipoyllysine-residue succinyltransferase] S-succinyldihydrolipoyllysine + Thiamin diphosphate (R03316, EC 1.2.4.2). Catalysed by 2-oxoglutarate dehydrogenase E1 component: sucA. Alternatively: 2-Oxoglutarate + Enzyme N6-(lipoyl)lysine <=> [Dihydrolipoyllysine-residue succinyltransferase] S-succinyldihydrolipoyllysine + CO2 (R01700, EC 1.2.4.2). Catalysed by 2-oxoglutarate dehydrogenase E1 component: sucA.
Step 5: [Dihydrolipoyllysine-residue succinyltransferase] S-succinyldihydrolipoyllysine <=> Succinyl-CoA + Enzyme N6-(dihydrolipoyl)lysine. Succinyl-CoA + Enzyme N6-(dihydrolipoyl)lysine <=> CoA + [Dihydrolipoyllysine-residue succinyltransferase] S-succinyldihydrolipoyllysine (R02570, EC 2.3.1.61). Catalysed by 2-oxoglutarate dehydrogenase E2 component (dihydrolipoamide succinyltransferase): sucB (ANPL_04145).
Step 6: Enzyme N6-(dihydrolipoyl)lysine <=> Enzyme N6-(lipoyl)lysine. Enzyme N6-(dihydrolipoyl)lysine + NAD+ <=> Enzyme N6-(lipoyl)lysine + NADH + H+ (R07618, EC 1.8.1.4). Catalysed by dihydrolipoyl dehydrogenase: lpd3 (ANPL_01655), lpdG (ANPL_03855).
Step 7: Succinyl-CoA <=> Succinate. ATP + Succinate + CoA <=> ADP + Orthophosphate + Succinyl-CoA (R00405, EC 6.2.1.5). Catalysed by succinyl-CoA synthetase alpha subunit: sucD (ANPL_03810); succinyl-CoA synthetase beta subunit: sucC (ANPL_03805).
Step 8: Succinate <=> Fumarate. Quinone + Succinate <=> Hydroquinone + Fumarate (R02164, EC 1.3.5.1). Catalysed by succinate dehydrogenase flavoprotein subunit: sdhA (ANPL_00785); succinate dehydrogenase iron-sulfur subunit: sdhB (ANPL_00790); succinate dehydrogenase cytochrome b subunit: ANPL_03585; succinate dehydrogenase membrane anchor subunit: ANPL_03580.
Step 9: Fumarate <=> (S)-Malate. (S)-Malate <=> Fumarate + H2O (R01082, EC 4.2.1.2). Catalysed by fumarate hydratase, class II: fumC (ANPL_01080).
Step 10: (S)-Malate <=> Oxaloacetate. (S)-Malate + NAD+ <=> Oxaloacetate + NADH + H+ (R00342, EC 1.1.1.37). Catalysed by malate dehydrogenase: mdh (ANPL_02290).

## Pyruvate oxidation, pyruvate => acetyl-CoA (module M00307, complete in this genome)
Step 1: Pyruvate + Thiamin diphosphate => 2-(alpha-Hydroxyethyl)thiamine diphosphate. Pyruvate + Thiamin diphosphate <=> 2-(alpha-Hydroxyethyl)thiamine diphosphate + CO2 (R00014, EC 1.2.4.1). Catalysed by pyruvate dehydrogenase E1 component subunit alpha: acoA (ANPL_00545); pyruvate dehydrogenase E1 component subunit beta: bfmBAB (ANPL_04475).
Step 2: 2-(alpha-Hydroxyethyl)thiamine diphosphate + Enzyme N6-(lipoyl)lysine <=> [Dihydrolipoyllysine-residue acetyltransferase] S-acetyldihydrolipoyllysine + Thiamin diphosphate (R03270, EC 1.2.4.1). Catalysed by pyruvate dehydrogenase E1 component subunit alpha: acoA; pyruvate dehydrogenase E1 component subunit beta: bfmBAB.
Step 3: [Dihydrolipoyllysine-residue acetyltransferase] S-acetyldihydrolipoyllysine <=> Acetyl-CoA + Enzyme N6-(dihydrolipoyl)lysine. Acetyl-CoA + Enzyme N6-(dihydrolipoyl)lysine <=> CoA + [Dihydrolipoyllysine-residue acetyltransferase] S-acetyldihydrolipoyllysine (R02569, EC 2.3.1.12). Catalysed by pyruvate dehydrogenase E2 component (dihydrolipoyllysine-residue acetyltransferase): pdhC (ANPL_04320).
* Alternative to steps 1-3: Pyruvate => Acetyl-CoA. Pyruvate + CoA + NAD+ <=> Acetyl-CoA + CO2 + NADH + H+ (R00209, EC 1.2.1.104). Catalysed by pyruvate dehydrogenase E1 component subunit alpha: acoA; pyruvate dehydrogenase E1 component subunit beta: bfmBAB; dihydrolipoyl dehydrogenase: lpd3, lpdG; pyruvate dehydrogenase E2 component (dihydrolipoyllysine-residue acetyltransferase): pdhC.
Step 4: Enzyme N6-(dihydrolipoyl)lysine <=> Enzyme N6-(lipoyl)lysine. Reaction R07618 (lpd3, lpdG), as in step 6 of module M00009.

## Modules complete in this genome
* Citrate cycle, first carbon oxidation, oxaloacetate => 2-oxoglutarate (M00010)
* Citrate cycle, second carbon oxidation, 2-oxoglutarate => oxaloacetate (M00011)
* Citrate cycle (TCA cycle, Krebs cycle) (M00009)
* Pyruvate oxidation, pyruvate => acetyl-CoA (M00307)
